ADP-L-glycero-beta-D-manno-heptose biosynthesis in Nitrosococcus watsonii C-113

Class: Nucleotide-sugar biosynthesis. Proteins placed by automatic annotation (unreviewed entries).

Sub-pathway: ADP-L-glycero-beta-D-manno-heptose from D-glycero-beta-D-manno-heptose 7-phosphate
Step 1 of 4: D-glycero-beta-D-manno-heptose-7-phosphate kinase (EC 2.7.1.167); D-glycero-beta-D-manno-heptose 1-phosphate adenylyltransferase (EC 2.7.7.70). Genes: hldE (Nwat_0505, D8KAF5)
  D-glycero-beta-D-manno-heptose 7-phosphate + ATP = D-glycero-beta-D-manno-heptose 1,7-bisphosphate + ADP + H(+) [RHEA:27473]
  D-glycero-beta-D-manno-heptose 1-phosphate + ATP + H(+) = ADP-D-glycero-beta-D-manno-heptose + diphosphate [RHEA:27465]
Step 4 of 4: ADP-glyceromanno-heptose 6-epimerase (EC 5.1.3.20). Genes: hldD (Nwat_0504, D8KAF4)
  ADP-D-glycero-beta-D-manno-heptose = ADP-L-glycero-beta-D-manno-heptose [RHEA:17577]
